# Galactose metabolism - Thermus sp. CCB_US3_UF1
KEGG pathway thc00052
Organism: Thermus sp. CCB_US3_UF1 (Prokaryotes > Bacteria > Deinococcota > Thermus)
The steps and any description are KEGG's general ones. This genome's genes are matched to them by orthology.
Class: Metabolism > Carbohydrate metabolism

[UDP-Gal biosynthesis, Gal => UDP-Gal (module M00554, complete in this genome)]
(1) alpha-D-Galactose => alpha-D-Galactose 1-phosphate. ATP + alpha-D-Galactose <=> ADP + alpha-D-Galactose 1-phosphate (R01092, EC 2.7.1.6). Catalysed by galactokinase: TCCBUS3UF1_11990.
(2) alpha-D-Galactose 1-phosphate <=> UDP-alpha-D-galactose. UDP-glucose + alpha-D-Galactose 1-phosphate <=> D-Glucose 1-phosphate + UDP-alpha-D-galactose (R00955, EC 2.7.7.12). Catalysed by UDPglucose--hexose-1-phosphate uridylyltransferase: TCCBUS3UF1_7180.

[UDP-Galf biosynthesis, UDP-Glc => UDP-Galf (module M01004, complete in this genome)]
(1) UDP-glucose <=> UDP-alpha-D-galactose (R00291, EC 5.1.3.2). Catalysed by UDP-glucose 4-epimerase: TCCBUS3UF1_14120.
(2) UDP-alpha-D-galactose <=> UDP-alpha-D-galactofuranose (R00505, EC 5.4.99.9). Catalysed by UDP-galactopyranose mutase: TCCBUS3UF1_8630.

[Further reactions]
D-Tagatose 6-phosphate <=> D-Tagatose 1,6-bisphosphate. D-Tagatose 6-phosphate + ATP <=> D-Tagatose 1,6-bisphosphate + ADP (R03236, EC 2.7.1.11). Catalysed by 6-phosphofructokinase 1: TCCBUS3UF1_22500.
D-Tagatose 6-phosphate <=> D-Tagatose 1,6-bisphosphate. CTP + D-Tagatose 6-phosphate <=> CDP + D-Tagatose 1,6-bisphosphate (R03237, EC 2.7.1.11). Catalysed by 6-phosphofructokinase 1: TCCBUS3UF1_22500.
D-Tagatose 6-phosphate <=> D-Tagatose 1,6-bisphosphate. UTP + D-Tagatose 6-phosphate <=> UDP + D-Tagatose 1,6-bisphosphate (R03238, EC 2.7.1.11). Catalysed by 6-phosphofructokinase 1: TCCBUS3UF1_22500.
D-Tagatose 6-phosphate <=> D-Tagatose 1,6-bisphosphate. ITP + D-Tagatose 6-phosphate <=> IDP + D-Tagatose 1,6-bisphosphate (R03239, EC 2.7.1.11). Catalysed by 6-phosphofructokinase 1: TCCBUS3UF1_22500.
alpha-D-Glucose <=> alpha-D-Glucose 6-phosphate. ATP + alpha-D-Glucose <=> ADP + alpha-D-Glucose 6-phosphate (R01786, EC 2.7.1.2). Catalysed by glucokinase: TCCBUS3UF1_21520.
Sucrose => D-Glucose + D-Fructose. Sucrose + H2O <=> D-Fructose + D-Glucose (R00801, EC 3.2.1.20). Catalysed by alpha-glucosidase: TCCBUS3UF1_17650, TCCBUS3UF1_3530.
D-Glucose 1-phosphate <=> alpha-D-Glucose 6-phosphate (R00959, EC 5.4.2.2). Catalysed by phosphoglucomutase: TCCBUS3UF1_20790.

[Modules complete in this genome]
UDP-Gal biosynthesis, Gal => UDP-Gal (M00554)
UDP-Galf biosynthesis, UDP-Glc => UDP-Galf (M01004)
